# Other types of O-glycan biosynthesis - Synechocystis sp. PCC 6803
KEGG pathway syz00514
Organism: Synechocystis sp. PCC 6803 (Prokaryotes > Bacteria > Cyanobacteriota > Synechocystis)
Genes are placed on KEGG's reference pathway by orthology. The organism may not use every step.
Class: Metabolism > Glycan biosynthesis and metabolism

[Reactions]
Dolichyl phosphate D-mannose + [Protein]-L-serine <=> Dolichyl phosphate + G13027 (R07620, EC 2.4.1.109). Catalysed by dolichyl-phosphate-mannose-protein mannosyltransferase: MYO_14650.
